A KEGG organism pathway
Organism: Thiothrix unzii (Prokaryotes > Bacteria > other Gammaproteobacteria > Thiothrix)
Derived from the reference map by orthology, which does not show that the pathway is active here.

Reaction sequence 1:
1) L-Glutamate => N-Acetyl-L-glutamate. Acetyl-CoA + L-Glutamate <=> CoA + N-Acetyl-L-glutamate (R00259, EC 2.3.1.1). Catalysed by glutamate N-acetyltransferase / amino-acid N-acetyltransferase: argJ (J9260_02515); amino-acid N-acetyltransferase: argA (J9260_00095).
2) N-Acetyl-L-glutamate => N-Acetyl-L-glutamate 5-phosphate. ATP + N-Acetyl-L-glutamate <=> ADP + N-Acetyl-L-glutamate 5-phosphate (R02649, EC 2.7.2.8). Catalysed by acetylglutamate kinase: argB (J9260_07525).
3) N-Acetyl-L-glutamate 5-phosphate => N-Acetyl-L-glutamate 5-semialdehyde. N-Acetyl-L-glutamate 5-semialdehyde + Orthophosphate + NADP+ <=> N-Acetyl-L-glutamate 5-phosphate + NADPH + H+ (R03443, EC 1.2.1.38). Catalysed by N-acetyl-gamma-glutamyl-phosphate reductase: J9260_12775.
4) N-Acetyl-L-glutamate 5-semialdehyde => N-Acetylornithine. N-Acetylornithine + 2-Oxoglutarate <=> N-Acetyl-L-glutamate 5-semialdehyde + L-Glutamate (R02283, EC 2.6.1.11). Catalysed by acetylornithine/N-succinyldiaminopimelate aminotransferase: J9260_02055, J9260_17955.
5) N-Acetylornithine <=> L-Ornithine. N-Acetylornithine + L-Glutamate <=> L-Ornithine + N-Acetyl-L-glutamate (R02282, EC 2.3.1.35). Catalysed by glutamate N-acetyltransferase / amino-acid N-acetyltransferase: argJ.

Reaction sequence 2:
1) Carbamoyl phosphate + L-Ornithine => L-Citrulline. Carbamoyl phosphate + L-Ornithine <=> Orthophosphate + L-Citrulline (R01398, EC 2.1.3.3). Catalysed by ornithine carbamoyltransferase: argF (J9260_02060).
2) L-Citrulline + L-Aspartate => N-(L-Arginino)succinate. ATP + L-Citrulline + L-Aspartate <=> AMP + Diphosphate + N-(L-Arginino)succinate (R01954, EC 6.3.4.5). Catalysed by argininosuccinate synthase: J9260_06900.
3) N-(L-Arginino)succinate => L-Arginine + Fumarate. N-(L-Arginino)succinate <=> Fumarate + L-Arginine (R01086, EC 4.3.2.1). Catalysed by argininosuccinate lyase: argH (J9260_01700).

Reaction sequence 3 (genes listed for only part of it):
1) Ammonia => L-Glutamine. ATP + L-Glutamate + Ammonia <=> ADP + Orthophosphate + L-Glutamine (R00253, EC 6.3.1.2). Catalysed by glutamine synthetase: glnA (J9260_15300), J9260_15295.
2) L-Glutamine => Carbamoyl phosphate. 2 ATP + L-Glutamine + HCO3- + H2O <=> 2 ADP + Orthophosphate + L-Glutamate + Carbamoyl phosphate (R00575, EC 6.3.5.5). Catalysed by carbamoyl-phosphate synthase large subunit: carB (J9260_06845); carbamoyl-phosphate synthase small subunit: carA (J9260_06840).
3) Carbamoyl phosphate => L-Citrulline. Reaction R01398 (argF), as in step 1 of reaction sequence 2.
4) L-Citrulline => N-(L-Arginino)succinate. Reaction R01954 (J9260_06900), as in step 2 of reaction sequence 2.
5) N-(L-Arginino)succinate => L-Arginine. Reaction R01086 (argH), as in step 3 of reaction sequence 2.
6) L-Arginine => CO2 + Ammonia. Reaction R13308. No gene is listed for this step.

Further reactions:
- L-Glutamine => Ammonia. L-Glutamine + H2O <=> L-Glutamate + Ammonia (R00256, EC 6.3.5.5). Catalysed by carbamoyl-phosphate synthase large subunit: carB; carbamoyl-phosphate synthase small subunit: carA.
- 2-Oxoglutarate => L-Glutamate. L-Aspartate + 2-Oxoglutarate <=> Oxaloacetate + L-Glutamate (R00355, EC 2.6.1.1). Catalysed by aspartate aminotransferase: J9260_11825.

Compounds on the reference map, across all species:
CO2; Ammonia; L-Glutamate; 2-Oxoglutarate; L-Aspartate; L-Arginine; L-Glutamine; L-Ornithine; Urea; Fumarate; Carbamoyl phosphate; L-Citrulline; N-Acetylornithine; N-Acetyl-L-glutamate; Urea-1-carboxylate; N-Acetyl-L-glutamate 5-semialdehyde; N-(L-Arginino)succinate; N-Acetyl-L-glutamate 5-phosphate; N-Acetyl-L-citrulline; LysW-L-glutamate; LysW-L-glutamyl 5-phosphate; LysW-L-glutamate 5-semialdehyde; LysW-L-ornithine

This pathway is Arginine biosynthesis - Thiothrix unzii.
KEGG pathway tun00220
Class: Metabolism > Amino acid metabolism

Modules complete in this genome:
- Ornithine biosynthesis, glutamate => ornithine (M00028)
- Arginine biosynthesis, ornithine => arginine (M00844)

Related pathways:
- Citrate cycle (TCA cycle); Pyrimidine metabolism; Alanine, aspartate and glutamate metabolism; Arginine and proline metabolism; D-Amino acid metabolism; Nitrogen metabolism
